Organism: Rattus norvegicus (translated from human by orthology)
Evidence: text mining, prediction, high-throughput screens or automatic expansion of pathway diagrams; not curated as such by hand

Text-mined or predicted regulation:
- Transcription factors without a cited paper, each regulates transcription of [this gene product]: A0A8I5ZMQ8, Esr1, Ets1, Fos, Tfap2c [PAZAR, DoRothEA confidence D]; A6IYS9, Cebpz [ReMap, DoRothEA confidence D]

Target: Zscan20
Identifier: D3ZCC2